# Starch and sucrose metabolism - Candidatus Nitrosymbiomonas proteolyticus
KEGG pathway npy00500
Organism: Candidatus Nitrosymbiomonas proteolyticus (Prokaryotes > Bacteria > Armatimonadota > Nitrosymbiomonas)
Derived from the reference map by orthology, which does not show that the pathway is active here.
Class: Metabolism > Carbohydrate metabolism

## Reactions
- ADP-glucose => Amylose. ADP-glucose + Amylose <=> ADP + Amylose (R02421, EC 2.4.1.21). Catalysed by starch synthase: NPRO_24550.
- Amylose <=> Starch (R02110, EC 2.4.1.18). Catalysed by 1,4-alpha-glucan branching enzyme: NPRO_08650.
- Starch => D-Glucose 1-phosphate. Starch + Orthophosphate <=> Amylose + D-Glucose 1-phosphate (R02111, EC 2.4.1.1). Catalysed by glycogen phosphorylase: NPRO_17720.
- D-Glucose => D-Glucose 6-phosphate. ATP + D-Glucose <=> ADP + D-Glucose 6-phosphate (R00299, EC 2.7.1.2). Catalysed by glucokinase: NPRO_22760.
- D-Glucose 6-phosphate <=> D-Fructose 6-phosphate (R00771, EC 5.3.1.9). Catalysed by glucose/mannose-6-phosphate isomerase: NPRO_25480.
- Maltose => D-Glucose. Maltose + H2O <=> 2 D-Glucose (R00028, EC 3.2.1.20). Catalysed by alpha-glucosidase: NPRO_24720.
- Sucrose => D-Glucose + D-Fructose. Sucrose + H2O <=> D-Fructose + D-Glucose (R00801, EC 3.2.1.20). Catalysed by alpha-glucosidase: NPRO_24720.
